One subsystem of Klebsiella_quasipneumoniae_IF2SW_B3 (RamanLab/Metabolic-Modelling-of-the-ISS-Microbiome), a genome-scale metabolic model of Klebsiella quasipneumoniae: 25 reactions.
The model file names no subsystems; reactions are grouped by the subsystem or pathway that their identifiers have in BiGG, VMH, KEGG or MetaCyc, so a group may be only a fragment of its pathway.

1. hydrogenobyrinic-acid-a,c-diamide:cobalt cobalt-ligase (ADP-forming), EC 6.6.1.2
   Cob(II)yrinate diamide + Phosphate + 2 H+ + ADP → Co2+ + ATP + Hydrogenobyrinate diamide + H2O  (cytosol)

2. Fe(II):oxygen oxidoreductase, EC 1.16.3.1
   4 fe3 + 2 H2O → 4 Fe2+ + 4 H+ + O2  (cytosol)

3. S-Adenosyl-L-methionine:uroporphyrin-III C-methyltransferase, EC 4.99.1.4
   Fe2+ + Sirohydrochlorin → 2 H+ + Siroheme  (cytosol)

4. Precorrin 8X 11,12-methylmutase, EC 5.4.99.61, 5.4.1.2
   Hydrogenobyrinate → 3 H+ + Precorrin 8  (cytosol)

5. S-Adenosyl-L-methionine:1-precorrin-6Y C5,15-methyltransferase (C-12-decarboxylating), EC 2.1.1.132
   2 S-Adenosyl-homocysteine + CO2 + Precorrin 8 + 2 H+ → 2 S-Adenosyl-L-methionine + Precorrin 6B  (cytosol)

6. S-Adenosyl-L-methionine:uroporphyrin-III C-methyltransferase, EC 2.1.1.107
   2 S-Adenosyl-L-methionine + UroporphyrinogenIII → H+ + Precorrin 2 + 2 S-Adenosyl-homocysteine  (cytosol)

7. S-Adenosyl-L-methionine:precorrin-3B C17-methyltransferase, EC 2.1.1.131
   S-Adenosyl-homocysteine + 2 H+ + Precorrin 4 → S-Adenosyl-L-methionine + Precorrin 3B  (cytosol)

8. Precorrin 5 <=> Precorrin 6X, EC 2.1.1.152
   S-Adenosyl-homocysteine + Acetate + Precorrin 6A + 2 H+ → S-Adenosyl-L-methionine + Precorrin 5 + H2O  (cytosol)

9. S-adenosyl-L-methionine:precorrin-4 C11 methyltransferase, EC 2.1.1.133
   Precorrin 5 + S-Adenosyl-homocysteine + H+ → S-Adenosyl-L-methionine + Precorrin 4  (cytosol)

10. S-Adenosyl-L-methionine:precorrin-4 C20-methyltransferase, EC 2.1.1.130
   S-Adenosyl-homocysteine + H+ + Precorrin 3A → Precorrin 2 + S-Adenosyl-L-methionine  (cytosol)

11. S-Adenosyl-L-methionine:uroporphyrin-III C-methyltransferase, EC 1.3.1.76
   Precorrin 2 + NAD → Sirohydrochlorin + 2 H+ + NADH  (cytosol)

12. precorrin-6Y:NADP+ oxidoreductase, EC 1.3.1.54
   NADP + Precorrin 6B → NADPH + H+ + Precorrin 6A  (cytosol)

13. protoheme ferro-lyase (protoporphyrin-forming), EC 4.99.1.1
   2 H+ + Heme → Protoporphyrin + Fe2+  (cytosol)

14. Protoporphyrinogen-IX:oxygen oxidoreductase, EC 1.3.3.4
   6 H2O + 2 Protoporphyrin → 2 ProtoporphyrinogenIX + 3 O2  (cytosol)

15. Coproporphyrinogen:oxygen oxidoreductase(decarboxylating), EC 1.3.3.3
   2 H2O + ProtoporphyrinogenIX + 2 CO2 → 2 H+ + O2 + CoproporphyrinogenIII  (cytosol)

16. Uroporphyrinogen-III carboxy-lyase, EC 4.1.1.37
   CoproporphyrinogenIII + 4 CO2 → 4 H+ + UroporphyrinogenIII  (cytosol)

17. Nicotinate-nucleotide:dimethylbenzimidazole phospho-D-ribosyltransferase, EC 2.4.2.21
   Dimethylbenzimidazole + Nicotinate ribonucleotide → H+ + Niacin + alpha-Ribazole 5'-phosphate  (cytosol)

18. alpha-ribazole 5-phosphate phosphatase, EC 3.1.3.73
   H2O + alpha-Ribazole 5'-phosphate → alpha-Ribazole + Phosphate  (cytosol)

19. Adenosylcobalamin 5'-phosphate synthase, EC 2.7.8.26
   Adenosylcobinamide-GDP + alpha-Ribazole → Calomide + H+ + GMP  (cytosol)

20. ATP:cobinamide Cobeta-adenosyltransferase, EC 2.5.1.17
   Cobinamide + ATP + H+ → Triphosphate + Adenosyl cobinamide  (cytosol)

21. ATP:cob(I)yrinic acid-a,c-diamide Cobeta-adenosyltransferase, EC 2.5.1.17
   Adenosyl cobyrinate diamide + Triphosphate → Cob(I)yrinate diamide + ATP + H+  (cytosol)

22. Adenosyl cobinamide kinase, EC 2.7.1.156
   Adenosyl cobinamide + ATP → ADP + H+ + Adenosyl cobinamide phosphate  (cytosol)

23. Adenosyl cobinamide phosphate guanyltransferase, EC 2.7.7.62
   GTP + Adenosyl cobinamide phosphate → H+ + Adenosylcobinamide-GDP + PPi  (cytosol)

24. adenosylcobyric acid:(R)-1-aminopropan-2-ol ligase (ADP-forming), EC 6.3.1.10
   ADP + H+ + Adenosyl cobinamide + Phosphate → 1-Aminopropan-2-ol + Adenosylcobyric acid + ATP  (cytosol)

25. adenosylcobyric acid synthase (glutamine-hydrolysing), EC 6.3.5.10
   4 Phosphate + 4 H+ + Adenosylcobyric acid + 4 ADP + 4 L-Glutamate → Adenosyl cobyrinate diamide + 4 L-Glutamine + 4 ATP + 4 H2O  (cytosol)

Subsystem: Porphyrin and chlorophyll metabolism